MapMan bin: Vesicle trafficking > post-Golgi trafficking > vesicle tethering > RAB5-RAB7-dependent pathway > RAB5 canonical effector (EREX)
Species: Cenchrus purpureus
Database: MapMan bin assignment (PLAZA 5.0)
Identifier: 22.3.4.5.3
Parent bin: Vesicle trafficking > post-Golgi trafficking > vesicle tethering > RAB5-RAB7-dependent pathway

Genes assigned to this bin (4):
GWHGAORA029345 GWHGAORA029463 GWHGAORA049901 GWHGAORA057134
